Organism: Anthoceros agrestis
Source: MapMan bin assignment (PLAZA 5.0)

Genes assigned to this bin (1):
- AagrBONN_evm.TU.Sc2ySwM_368.3177

MapMan bin: RNA biosynthesis > organelle machinery > RNA polymerase activities > plastid-encoded RNA polymerase (PEP) complex > regulatory co-factor components > component PRIN2
Identifier: 15.6.1.2.3.9
Parent bin: RNA biosynthesis > organelle machinery > RNA polymerase activities > plastid-encoded RNA polymerase (PEP) complex > regulatory co-factor components
